Organism: Cryobacterium arcticum. Proteins placed by automatic annotation (unreviewed entries).

Sub-pathway: AMP from ADP
Step 1 of 1: adenylate kinase (EC 2.7.4.3). Genes: adk (PA27867_2940, A0A1B1BMK6), adk (CTB96_18845, A0A317ZQ71)
  AMP + ATP = 2 ADP [RHEA:12973]

Sub-pathway: AMP from adenine
Step 1 of 1: adenine phosphoribosyltransferase (EC 2.4.2.7). Genes: apt (PA27867_1551, A0A1B1BJ07), apt (CTB96_11835, A0A317ZQL1)
  AMP + diphosphate = 5-phospho-alpha-D-ribose 1-diphosphate + adenine [RHEA:16609]

Pathway: AMP biosynthesis via salvage pathway (purine metabolism) in Cryobacterium arcticum.
